Biotin biosynthesis in Methylotenera versatilis 301

Class: Cofactor biosynthesis. Proteins placed by automatic annotation (unreviewed entries).

Sub-pathway: 7,8-diaminononanoate from 8-amino-7-oxononanoate (SAM route)
Step 1 of 1: adenosylmethionine--8-amino-7-oxononanoate transaminase (EC 2.6.1.62). Genes: bioA (M301_0420, D7DM93)
  (8S)-8-amino-7-oxononanoate + S-adenosyl-L-methionine = S-adenosyl-4-methylsulfanyl-2-oxobutanoate + (7R,8S)-7,8-diammoniononanoate [RHEA:16861]

Sub-pathway: biotin from 7,8-diaminononanoate
Step 1 of 2: dethiobiotin synthase (EC 6.3.3.3). Genes: bioD (M301_0583, D7DN28)
  (7R,8S)-7,8-diammoniononanoate + CO2 + ATP = (4R,5S)-dethiobiotin + ADP + phosphate + 3 H(+) [RHEA:15805]
Step 2 of 2: biotin synthase (EC 2.8.1.6). Genes: bioB (M301_0579, D7DN24)
  (4R,5S)-dethiobiotin + (sulfur carrier)-SH + 2 reduced [2Fe-2S]-[ferredoxin] + 2 S-adenosyl-L-methionine = (sulfur carrier)-H + biotin + 2 5'-deoxyadenosine + 2 L-methionine + 2 oxidized [2Fe-2S]-[ferredoxin] [RHEA:22060]

Not placed at a step:
Member: malonyl-[acyl-carrier protein] O-methyltransferase (EC 2.1.1.197). Genes: bioC (M301_0582, D7DN27)
  malonyl-[ACP] + S-adenosyl-L-methionine = malonyl-[ACP] methyl ester + S-adenosyl-L-homocysteine [RHEA:17105]
Member: 8-amino-7-oxononanoate synthase (EC 2.3.1.47). Genes: bioF (M301_0580, D7DN25)
  6-carboxyhexanoyl-[ACP] + L-alanine + H(+) = (8S)-8-amino-7-oxononanoate + holo-[ACP] + CO2 [RHEA:42288]
Member: pimeloyl-[acyl-carrier protein] methyl ester esterase (EC 3.1.1.85). Genes: bioH (M301_0581, D7DN26)
  6-carboxyhexanoyl-[ACP] methyl ester + H2O = 6-carboxyhexanoyl-[ACP] + methanol + H(+) [RHEA:42700]
